Glycerolipid metabolism - Rodentibacter abscessus
KEGG pathway rabs00561
Organism: Rodentibacter abscessus (Prokaryotes > Bacteria > other Gammaproteobacteria > Rodentibacter)
Projected from a reference pathway through KEGG orthologs, so not all of it need apply to this organism.
Only part of this genome's gene assignments is listed here.
Class: Metabolism > Lipid metabolism

## Reactions
  sn-Glycerol 3-phosphate => 1-Acyl-sn-glycerol 3-phosphate. sn-Glycerol 3-phosphate + Acyl-CoA <=> 1-Acyl-sn-glycerol 3-phosphate + CoA (R00851, EC 2.3.1.15). Catalysed by glycerol-3-phosphate O-acyltransferase: plsB (THUN1654_11450).
  Glycerol => sn-Glycerol 3-phosphate. ATP + Glycerol <=> ADP + sn-Glycerol 3-phosphate (R00847, EC 2.7.1.30). Catalysed by glycerol kinase: glpK (THUN1654_14240).
  Acyl phosphate + sn-Glycerol 3-phosphate => 1-Acyl-sn-glycerol 3-phosphate. Acyl phosphate + sn-Glycerol 3-phosphate <=> 1-Acyl-sn-glycerol 3-phosphate + Orthophosphate (R12241, EC 2.3.1.275). Catalysed by acyl phosphate:glycerol-3-phosphate acyltransferase: plsY (THUN1654_11790).
  1,2-Diacyl-sn-glycerol => Phosphatidate. ATP + 1,2-Diacyl-sn-glycerol <=> ADP + Phosphatidate (R02240, EC 2.7.1.107). Catalysed by diacylglycerol kinase (ATP): THUN1654_19580.
  Acyl-[acyl-carrier protein] => Acyl phosphate. Acyl-[acyl-carrier protein] + Orthophosphate <=> Acyl phosphate + Acyl-carrier protein (R12240, EC 2.3.1.274). Catalysed by phosphate acyltransferase: plsX (THUN1654_12590).
